AMP biosynthesis via salvage pathway in Leptospirillum ferrooxidans C2-3

Class: Purine metabolism. Proteins placed by automatic annotation (unreviewed entries).

Sub-pathway: AMP from ADP
Step 1 of 1: adenylate kinase (EC 2.7.4.3). Genes: adk (LFE_0903, I0IMV8)
  AMP + ATP = 2 ADP [RHEA:12973]

Sub-pathway: AMP from adenine
Step 1 of 1: adenine phosphoribosyltransferase (EC 2.4.2.7). Genes: apt (LFE_0993, I0IN47)
  AMP + diphosphate = 5-phospho-alpha-D-ribose 1-diphosphate + adenine [RHEA:16609]
